# Carbohydrate metabolism > sorbitol metabolism

Organism: Utricularia gibba
Source: MapMan bin assignment (PLAZA 5.0)

Carbohydrate metabolism > sorbitol metabolism > sorbitol dehydrogenase (1):
- unitig_0.g466

Identifier: 3.5
Parent bin: Carbohydrate metabolism
Child terms with annotated genes: Carbohydrate metabolism > sorbitol metabolism > sorbitol dehydrogenase (1)
